One subsystem of EMBL GEMs Mycobacterium lentiflavum CSUR P1491, a genome-scale metabolic model of Mycobacterium lentiflavum CSUR P1491: 6 reactions and 10 genes.
The model file names no subsystems; reactions are grouped by the subsystem or pathway that their identifiers have in BiGG, VMH, KEGG or MetaCyc, so a group may be only a fragment of its pathway.

1. Fatty acid  CoA ligase  hexadecanoate, EC 6.2.1.3
   ATP + CoA + Hexadecanoate (n-C16:0) => AMP + Palmitoyl-CoA (n-C16:0CoA) + Diphosphate  (cytosol)
   Genes: WP_090598346.1 or WP_090598894.1 or WP_090600776.1 or WP_090602572.1 or WP_090603373.1 or WP_090604040.1 or WP_090604176.1 or WP_090608762.1 or WP_090609791.1

2. Fatty acid  CoA ligase  hexadecenoate
   ATP + CoA + Hexadecenoate (n-C16:1) => AMP + Hexadecenoyl-CoA (n-C16:1CoA) + Diphosphate  (cytosol)
   Genes: WP_090598346.1 or WP_090598894.1 or WP_090600776.1 or WP_090602572.1 or WP_090604040.1

3. Fatty acid  CoA ligase  octadecanoate, EC 6.2.1.3
   ATP + CoA + Octadecanoate (n-C18:0) => AMP + Diphosphate + Stearoyl-CoA (n-C18:0CoA)  (cytosol)
   Genes: WP_090604040.1 or WP_090609791.1

4. Fatty acid  CoA ligase  octadecenoate
   ATP + CoA + Octadecenoate (n-C18:1) => AMP + Octadecenoyl-CoA (n-C18:1CoA) + Diphosphate  (cytosol)
   Genes: WP_090598346.1 or WP_090598894.1 or WP_090600776.1 or WP_090601691.1 or WP_090602572.1 or WP_090604040.1

5. Fatty-acid--CoA ligase
   ATP + CoA + Arachidic acid => AMP + Diphosphate + Arachidyl coenzyme A  (cytosol)
   Genes: WP_090604040.1

6. Fatty-acid--CoA ligase (octanoate), EC 6.2.1.3
   ATP + CoA + Octanoate (n-C8:0) => AMP + Octanoyl-CoA (n-C8:0CoA) + Diphosphate  (cytosol)
   Genes: WP_090604040.1 or WP_090608762.1

Subsystem: Fatty acid activation